D-alanine biosynthesis in Paenibacillus pinisoli

Class: Amino-acid biosynthesis. Proteins placed by automatic annotation (unreviewed entries).

Sub-pathway: D-alanine from L-alanine
Step 1 of 1: alanine racemase (EC 5.1.1.1). Genes: alr (D3P09_25590, A0A3A6P9S4), alr (D3P09_13965, A0A3A6PS40)
  L-alanine = D-alanine [RHEA:20249]
